MapMan bin: Protein translocation > nucleus > nucleocytoplasmic transport > nuclear pore complex (NPC) > transmembrane ring > nucleoporin (GP210)
Species: Phyllostachys edulis
Database: MapMan bin assignment (PLAZA 5.0)
Identifier: 23.5.1.1.4.1
Parent bin: Protein translocation > nucleus > nucleocytoplasmic transport > nuclear pore complex (NPC) > transmembrane ring

Genes assigned to this bin (2):
- PH02Gene23359
- PH02Gene37395
